Path2Models BMID000000140786: beta-Alanine metabolism
Organism: Burkholderia phytofirmans (strain DSM 17436 / PsJN)
17 reactions and 40 genes.
The model assigns no subsystems; reactions are grouped by the KEGG pathway of their KEGG reaction, so a group may be only a fragment of its pathway. Arrows are two-way because the pipeline did not curate directions.

1. S-adenosylmethioninamine:spermidine 3-aminopropyltransferase, EC 2.5.1.16, 2.5.1.22
   H(+) + 5'-S-methyl-5'-thioadenosine + spermine(4+) ⇌ spermidine(3+) + S-adenosylmethioninaminium  (intracellular)
   Genes: Bphyt_3392

2. Propanoyl-CoA:(acceptor) 2,3-oxidoreductase, EC 1.3.8.7, 1.3.99.3
   H(+) + propionyl-CoA(4-) + FAD ⇌ H(+) + FADH2 + acryloyl-CoA(4-)  (intracellular)
   Genes: Bphyt_1367 or Bphyt_1718 or Bphyt_6603

3. 3-Hydroxypropionyl-CoA hydro-lyase, EC 4.2.1.116, 4.2.1.17
   H2O + acryloyl-CoA(4-) ⇌ 3-hydroxypropanoyl-CoA(4-)  (intracellular)
   Genes: Bphyt_0484 or Bphyt_0785 or Bphyt_3485 or MetaCyc_GJEX_2825_MONOMER

4. R03158, EC 3.1.2.4
   H(+) + CoA + 3-hydroxypropanoate ⇌ 3-hydroxypropanoyl-CoA(4-) + H2O  (intracellular)

5. (R)-Pantoate:beta-alanine ligase (AMP-forming), EC 6.3.2.1
   H(+) + diphosphate(3-) + AMP + (R)-pantothenate ⇌ beta-alanine zwitterion + ATP + (R)-pantoate  (intracellular)
   Genes: Bphyt_1010 or MetaCyc_GJEX_1015_MONOMER

6. L-Alanine:3-oxopropanoate aminotransferase, EC 2.6.1.18
   3-oxopropanoate + L-alanine zwitterion ⇌ beta-alanine zwitterion + pyruvate  (intracellular)
   Genes: Bphyt_4248 or Bphyt_4340 or Bphyt_4519 or MetaCyc_GJEX_4403_MONOMER

7. beta-alanine:2-oxoglutarate aminotransferase, EC 2.6.1.19, 2.6.1.55
   3-oxopropanoate + L-glutamate ⇌ beta-alanine zwitterion + 2-oxoglutarate  (intracellular)
   Genes: Bphyt_4519 or Bphyt_4248 or Bphyt_4340 or MetaCyc_GJEX_4582_MONOMER

8. L-aspartate 1-carboxy-lyase (beta-alanine-forming), EC 4.1.1.11, 4.1.1.15
   H(+) + L-aspartate(1-) ⇌ CO(2) + beta-alanine zwitterion  (intracellular)
   Genes: Bphyt_1009 or MetaCyc_GJEX_1014_MONOMER

9. 3-aminopropanal:NAD+ oxidoreductase, EC 1.2.1.-, 1.2.1.19, 1.2.1.3, 1.2.1.5, 1.2.1.8
   H2O + 3-ammoniopropanal + NAD(+) ⇌ 2 H(+) + NADH(2-) + beta-alanine zwitterion  (intracellular)
   Genes: Bphyt_0024 or Bphyt_1095 or Bphyt_3959 or Bphyt_5195 or Bphyt_5803 or Bphyt_6025 or Bphyt_6154 or Bphyt_6596

10. N-Carbamoyl-beta-alanine amidohydrolase, EC 3.5.1.6
   2 H(+) + H2O + N-carbamoyl-beta-alaninate ⇌ CO(2) + beta-alanine zwitterion + NH4(+)  (intracellular)

11. 3-Oxopropanoate:NAD+ oxidoreductase (decarboxylating, CoA-acetylating), EC 1.2.1.-, 1.2.1.18, 1.2.1.27
   CoA + 3-oxopropanoate + NAD(+) ⇌ NADH(2-) + CO(2) + acetyl-CoA(4-)  (intracellular)
   Genes: Bphyt_3917 or Bphyt_5648 or Bphyt_5814 or MetaCyc_GJEX_4312_MONOMER or MetaCyc_GJEX_5721_MONOMER or MetaCyc_GJEX_5744_MONOMER or MetaCyc_GJEX_5886_MONOMER or MetaCyc_GJEX_3980_MONOMER

12. 3-Oxopropanoate:NADP+ oxidoreductase (decarboxylating, CoA-acetylating), EC 1.2.1.-, 1.2.1.18
   CO(2) + acetyl-CoA(4-) + NADPH ⇌ CoA + 3-oxopropanoate + NADP(+)  (intracellular)
   Genes: Bphyt_3917 or Bphyt_5648 or Bphyt_5814

13. 3-hydroxypropanoate:NAD+ oxidoreductase, EC 1.1.1.59
   H(+) + NADH(2-) + 3-oxopropanoate ⇌ NAD(+) + 3-hydroxypropanoate  (intracellular)
   Genes: MetaCyc_GJEX_3979_MONOMER

14. 4-aminobutanal:NAD+ 1-oxidoreductase, EC 1.2.1.-, 1.2.1.19, 1.2.1.3
   H2O + 4-ammoniobutanal + NAD(+) ⇌ 2 H(+) + NADH(2-) + 4-aminobutanoate  (intracellular)
   Genes: Bphyt_0024 or Bphyt_1095 or Bphyt_3959 or Bphyt_5195 or Bphyt_5803 or Bphyt_6025 or Bphyt_6154 or Bphyt_6596

15. 5,6-Dihydrouracil:NADP+ oxidoreductase, EC 1.3.1.1, 1.3.1.2
   H(+) + uracil + NADPH ⇌ NADP(+) + 5,6-dihydrouracil  (intracellular)
   Genes: MetaCyc_GJEX_2717_MONOMER

16. 5,6-Dihydrouracil amidohydrolase, EC 3.5.2.2
   H2O + 5,6-dihydrouracil ⇌ H(+) + N-carbamoyl-beta-alaninate  (intracellular)
   Genes: Bphyt_2687 or Bphyt_4250 or MetaCyc_GJEX_2715_MONOMER or MetaCyc_GJEX_4313_MONOMER

17. primary-amine oxidase, EC 1.4.3.21, 1.4.3.22, 1.4.3.6
   H2O + propane-1,3-diamine + dioxygen ⇌ NH4(+) + hydrogen peroxide + 3-ammoniopropanal  (intracellular)
   Genes: Bphyt_1997

Genes: Bphyt_2687, Bphyt_4250, MetaCyc_GJEX_2715_MONOMER, MetaCyc_GJEX_4313_MONOMER, Bphyt_0024, Bphyt_1095, Bphyt_3959, Bphyt_5195, Bphyt_5803, Bphyt_6025, Bphyt_6154, Bphyt_6596, Bphyt_3392, Bphyt_1367, Bphyt_1718, Bphyt_6603, Bphyt_0484, Bphyt_0785, Bphyt_3485, MetaCyc_GJEX_2825_MONOMER, Bphyt_3917, Bphyt_5648, Bphyt_5814, MetaCyc_GJEX_4312_MONOMER, MetaCyc_GJEX_5721_MONOMER, MetaCyc_GJEX_5744_MONOMER, MetaCyc_GJEX_5886_MONOMER, MetaCyc_GJEX_3980_MONOMER, Bphyt_4248, Bphyt_4340, Bphyt_4519, MetaCyc_GJEX_4403_MONOMER, MetaCyc_GJEX_4582_MONOMER, Bphyt_1010, MetaCyc_GJEX_1015_MONOMER, Bphyt_1009, MetaCyc_GJEX_1014_MONOMER, Bphyt_1997, MetaCyc_GJEX_2717_MONOMER, MetaCyc_GJEX_3979_MONOMER